# Growth hormone receptor (GHR, UniProt Q9TUY7)

Organism: Bos taurus

## Regulation
Growth hormone 1 activates (+) Growth hormone receptor
Growth hormone receptor activates (+) Tyrosine-protein kinase JAK2

## Function
Receptor for pituitary gland growth hormone involved in regulating postnatal body growth. On ligand binding, couples to, and activates the JAK2/STAT5 pathway (By similarity).